Glycerophospholipid metabolism in Ilumatobacter fluminis

Class: Membrane lipid metabolism. Proteins placed by automatic annotation (unreviewed entries).

Member: glycerol-3-phosphate dehydrogenase [NAD(P)(+)] (EC 1.1.1.94); glycerol-3-phosphate dehydrogenase (NAD(+)) (EC 1.1.1.8). Genes: gpsA (BDK89_3228, A0A4R7I204)
  sn-glycerol 3-phosphate + NAD(+) = dihydroxyacetone phosphate + NADH + H(+) [RHEA:11092]
  sn-glycerol 3-phosphate + NADP(+) = dihydroxyacetone phosphate + NADPH + H(+) [RHEA:11096]
